A KEGG organism pathway
Organism: Gasterosteus aculeatus (three-spined stickleback) (Eukaryotes > Animals > Fishes > other Teleostei)
The steps and any description are KEGG's general ones. This genome's genes are matched to them by orthology.

## Reactions
* Sulfate <=> Adenylyl sulfate. ATP + Sulfate <=> Diphosphate + Adenylyl sulfate (R00529, EC 2.7.7.4). Catalysed by 3'-phosphoadenosine 5'-phosphosulfate synthase: 120820468, papss1 (120825741).
* Adenylyl sulfate => 3'-Phosphoadenylyl sulfate. ATP + Adenylyl sulfate <=> ADP + 3'-Phosphoadenylyl sulfate (R00509, EC 2.7.1.25). Catalysed by 3'-phosphoadenosine 5'-phosphosulfate synthase: 120820468, papss1.
* 3'-Phosphoadenylyl sulfate => Adenylyl sulfate. 3'-Phosphoadenylyl sulfate + H2O <=> Adenylyl sulfate + Orthophosphate (R00508, EC 3.1.3.7). Catalysed by 3'(2'), 5'-bisphosphate nucleotidase: bpnt1 (120807781); Golgi-resident PAP phosphatase: bpnt2 (120815733).
* Sulfite => Sulfate. Sulfite + Oxygen + H2O <=> Sulfate + Hydrogen peroxide (R00533, EC 1.8.3.1). Catalysed by sulfite oxidase: suox (120835311).
* Hydrogen sulfide => S-Sulfanylglutathione. Hydrogen sulfide + Glutathione + Quinone <=> S-Sulfanylglutathione + Hydroquinone (R11929, EC 1.8.5.8). Catalysed by eukaryotic sulfide quinone oxidoreductase: sqor (120808894).
* S-Sulfanylglutathione => Sulfite. S-Sulfanylglutathione + Oxygen + H2O <=> Glutathione + Sulfite (R08678, EC 1.13.11.18). Catalysed by sulfur dioxygenase: ethe1 (120810305).
* Methanethiol => Hydrogen sulfide. Methanethiol + Oxygen + H2O <=> Hydrogen sulfide + Formaldehyde + Hydrogen peroxide (R01851, EC 1.8.3.4). Catalysed by methanethiol oxidase: selenbp1 (120810128).
* Thiosulfate => Sulfite. Thiosulfate + Cyanide ion <=> Sulfite + Thiocyanate (R01931, EC 2.8.1.1). Catalysed by thiosulfate/3-mercaptopyruvate sulfurtransferase: mpst (120828225).

This pathway is Sulfur metabolism - Gasterosteus aculeatus (three-spined stickleback).
KEGG pathway gat00920
Class: Metabolism > Energy metabolism

Sulfur is an essential element for life and the metabolism of organic sulfur compounds plays an important role in the global sulfur cycle. Sulfur occurs in various oxidation states ranging from +6 in sulfate to -2 in sulfide (H2S). Sulfate reduction can occur in both an energy consuming assimilatory pathway and an energy producing dissimilatory pathway. The assimilatory pathway, which is found in a wide range of organisms, produces reduced sulfur compounds for the biosynthesis of S-containing amino acids and does not lead to direct excretion of sulfide. In the dissimilatory pathway, which is restricted to obligatory anaerobic bacterial and archaeal lineages, sulfate (or sulfur) is the terminal electron acceptor of the respiratory chain producing large quantities of inorganic sulfide. Both pathways start from the activation of sulfate by reaction with ATP to form adenylyl sulfate (APS). In the assimilatory pathway APS is converted to 3'-phosphoadenylyl sulfate (PAPS) and then reduced to sulfite, and sulfite is further reduced to sulfide by the assimilatory sulfite reductase. In the dissimilatory pathway APS is directly reduced to sulfite, and sulfite is further reduced to sulfide by the dissimilatory sulfite reductase. The capacity for oxidation of sulfur is quite widespread among bacteria and archaea, comprising phototrophs and chemolithoautotrophs. The SOX (sulfur-oxidation) system is a well-known sulfur oxidation pathway and is found in both photosynthetic and non-photosynthetic sulfur-oxidizing bacteria. Green sulfur bacteria and purple sulfur bacteria carry out anoxygenic photosynthesis with reduced sulfur compounds such as sulfide and elemental sulfur, as well as thiosulfate (in some species with the SOX system), as the electron donor for photoautotrophic growth. In some chemolithoautotrophic sulfur oxidizers (such as Thiobacillus denitrificans), it has been suggested that dissimilatory sulfur reduction enzymes operate in the reverse direction, forming a sulfur oxidation pathway from sulfite to APS and then to sulfate.
